L-phenylalanine biosynthesis in Paramagnetospirillum magneticum AMB-1

Class: Amino-acid biosynthesis. Proteins placed by automatic annotation (unreviewed entries).

Sub-pathway: phenylpyruvate from prephenate
Step 1 of 1: prephenate dehydratase (EC 4.2.1.51). Genes: amb4167 (Q2VZK4)
  prephenate + H(+) = 3-phenylpyruvate + CO2 + H2O [RHEA:21648]
